Target: Sdr39u1
Organism: Rattus norvegicus (translated from human by orthology)
Identifier: A0A8I6AMY4

Regulation collected from pathway and interaction resources:
1. A6HC66 regulates transcription of Sdr39u1 [HTRIdb; PMID 19828020]